Organism: Amycolatopsis methanolica 239. Proteins placed by automatic annotation (unreviewed entries).

Sub-pathway: L-seryl-tRNA(Sec) from L-serine and tRNA(Sec)
Step 1 of 1: serine--tRNA ligase (EC 6.1.1.11). Genes: serS (AMETH_0216, A0A076MHD1)
  tRNA(Sec) + L-serine + ATP = L-seryl-tRNA(Sec) + AMP + diphosphate + H(+) [RHEA:42580]
  tRNA(Ser) + L-serine + ATP = L-seryl-tRNA(Ser) + AMP + diphosphate + H(+) [RHEA:12292]

Sub-pathway: selenocysteinyl-tRNA(Sec) from L-seryl-tRNA(Sec) (bacterial route)
Step 1 of 1: L-seryl-tRNA(Sec) selenium transferase (EC 2.9.1.1). Genes: selA (AMETH_6487, A0A076MZC5)
  L-seryl-tRNA(Sec) + selenophosphate + H(+) = L-selenocysteinyl-tRNA(Sec) + phosphate [RHEA:22728]

Pathway: selenocysteinyl-tRNA(Sec) biosynthesis (aminoacyl-trna biosynthesis) in Amycolatopsis methanolica 239.
